Organism: Coffea canephora
Source: MapMan bin assignment (PLAZA 5.0)

Genes assigned to this bin (2):
- Cc04_g09960
- Cc10_g04520

MapMan bin: Protein biosynthesis > ribosome biogenesis > large ribosomal subunit (LSU) > LSU processome > pre-60S ribosomal subunit nuclear assembly > assembly factor (RID3)
Identifier: 17.1.2.2.1.13
Parent bin: Protein biosynthesis > ribosome biogenesis > large ribosomal subunit (LSU) > LSU processome > pre-60S ribosomal subunit nuclear assembly
